One subsystem of EMBL GEMs Andreprevotia lacus DSM 23236, a genome-scale metabolic model of Andreprevotia lacus DSM 23236: 123 reactions and 80 genes.
The model file names no subsystems; reactions are grouped by the subsystem or pathway that their identifiers have in BiGG, VMH, KEGG or MetaCyc, so a group may be only a fragment of its pathway.

reaction | equation | compartment | EC | gene rule | PMID
(S)-Propane-1,2-diol facilitated transport (periplasm) | (S)-Propane-1,2-diol [periplasm] <=> (S)-Propane-1,2-diol [cytosol] | several | - | WP_084090792.1 | -
2-Acyl-sn-glycero-3-phosphatidate (n-C18:1) transporter via facilitated diffusion (periplasm) | 2-octadec-11-enoyl-sn-glycerol 3-phosphate [periplasm] => 2-octadec-11-enoyl-sn-glycerol 3-phosphate [cytosol] | several | - | WP_084089167.1 | -
2-Acyl-sn-glycero-3-phosphoethanolamine (n-C12:0) transporter via facilitated diffusion (periplasm) | 2-Acyl-sn-glycero-3-phosphoethanolamine (n-C12:0) [periplasm] => 2-Acyl-sn-glycero-3-phosphoethanolamine (n-C12:0) [cytosol] | several | - | WP_084089167.1 | -
2-Acyl-sn-glycero-3-phosphoethanolamine (n-C14:0) transporter via facilitated diffusion (periplasm) | 2-Acyl-sn-glycero-3-phosphoethanolamine (n-C14:0) [periplasm] => 2-Acyl-sn-glycero-3-phosphoethanolamine (n-C14:0) [cytosol] | several | - | WP_084089167.1 | -
2-Acyl-sn-glycero-3-phosphoethanolamine (n-C14:1) transporter via facilitated diffusion (periplasm) | 2-Acyl-sn-glycero-3-phosphoethanolamine (n-C14:1) [periplasm] => 2-Acyl-sn-glycero-3-phosphoethanolamine (n-C14:1) [cytosol] | several | - | WP_084089167.1 | -
2-Acyl-sn-glycero-3-phosphoethanolamine (n-C16:0) transporter via facilitated diffusion (periplasm) | 2-Acyl-sn-glycero-3-phosphoethanolamine (n-C16:0) [periplasm] => 2-Acyl-sn-glycero-3-phosphoethanolamine (n-C16:0) [cytosol] | several | - | WP_084089167.1 | -
2-Acyl-sn-glycero-3-phosphoethanolamine (n-C16:1) transporter via facilitated diffusion (periplasm) | 2-Acyl-sn-glycero-3-phosphoethanolamine (n-C16:1) [periplasm] => 2-Acyl-sn-glycero-3-phosphoethanolamine (n-C16:1) [cytosol] | several | - | WP_084089167.1 | -
2-Acyl-sn-glycero-3-phosphoethanolamine (n-C18:0) transporter via facilitated diffusion (periplasm) | 2-Acyl-sn-glycero-3-phosphoethanolamine (n-C18:0) [periplasm] => 2-Acyl-sn-glycero-3-phosphoethanolamine (n-C18:0) [cytosol] | several | - | WP_084089167.1 | -
2-Acyl-sn-glycero-3-phosphoethanolamine (n-C18:1) transporter via facilitated diffusion (periplasm) | 2-Acyl-sn-glycero-3-phosphoethanolamine (n-C18:1) [periplasm] => 2-Acyl-sn-glycero-3-phosphoethanolamine (n-C18:1) [cytosol] | several | - | WP_084089167.1 | -
2-Acyl-sn-glycero-3-phosphoglycerol (n-C12:0) transporter via facilitated diffusion (periplasm) | 2-Acyl-sn-glycero-3-phosphoglycerol (n-C12:0) [periplasm] => 2-Acyl-sn-glycero-3-phosphoglycerol (n-C12:0) [cytosol] | several | - | WP_084089167.1 | -
2-Acyl-sn-glycero-3-phosphoglycerol (n-C14:0) transporter via facilitated diffusion (periplasm) | 2-Acyl-sn-glycero-3-phosphoglycerol (n-C14:0) [periplasm] => 2-Acyl-sn-glycero-3-phosphoglycerol (n-C14:0) [cytosol] | several | - | WP_084089167.1 | -
2-Acyl-sn-glycero-3-phosphoglycerol (n-C14:1) transporter via facilitated diffusion (periplasm) | 2-Acyl-sn-glycero-3-phosphoglycerol (n-C14:1) [periplasm] => 2-Acyl-sn-glycero-3-phosphoglycerol (n-C14:1) [cytosol] | several | - | WP_084089167.1 | -
2-Acyl-sn-glycero-3-phosphoglycerol (n-C16:0) transporter via facilitated diffusion (periplasm) | 2-Acyl-sn-glycero-3-phosphoglycerol (n-C16:0) [periplasm] => 2-Acyl-sn-glycero-3-phosphoglycerol (n-C16:0) [cytosol] | several | - | WP_084089167.1 | -
2-Acyl-sn-glycero-3-phosphoglycerol (n-C16:1) transporter via facilitated diffusion (periplasm) | 2-Acyl-sn-glycero-3-phosphoglycerol (n-C16:1) [periplasm] => 2-Acyl-sn-glycero-3-phosphoglycerol (n-C16:1) [cytosol] | several | - | WP_084089167.1 | -
2-Acyl-sn-glycero-3-phosphoglycerol (n-C18:0) transporter via facilitated diffusion (periplasm) | 2-Acyl-sn-glycero-3-phosphoglycerol (n-C18:0) [periplasm] => 2-Acyl-sn-glycero-3-phosphoglycerol (n-C18:0) [cytosol] | several | - | WP_084089167.1 | -
2-Acyl-sn-glycero-3-phosphoglycerol (n-C18:1) transporter via facilitated diffusion (periplasm) | 2-Acyl-sn-glycero-3-phosphoglycerol (n-C18:1) [periplasm] => 2-Acyl-sn-glycero-3-phosphoglycerol (n-C18:1) [cytosol] | several | - | WP_084089167.1 | -
2DHGLCNkt tpp | H+ [periplasm] + 2-Dehydro-D-gluconate [periplasm] => H+ [cytosol] + 2-Dehydro-D-gluconate [cytosol] | several | - | - | -
4 hydroxyphenylacetate transport in via proton symport periplasm | H+ [periplasm] + 4-Hydroxyphenylacetate [periplasm] => H+ [cytosol] + 4-Hydroxyphenylacetate [cytosol] | several | - | WP_084089246.1 | -
Na+/Acetate symport (periplasm) | Acetate [periplasm] + Sodium [periplasm] <=> Acetate [cytosol] + Sodium [cytosol] | several | - | WP_084091059.1 | -
Adenine transport via proton symport (reversible) (periplasm) | Adenine [periplasm] + H+ [periplasm] <=> Adenine [cytosol] + H+ [cytosol] | several | - | WP_084090825.1 | -
Adenosine transport in via proton symport (periplasm) | Adenosine [periplasm] + H+ [periplasm] <=> Adenosine [cytosol] + H+ [cytosol] | several | - | - | -
D-alanyl-D-alanine (DalaDala) transport via ABC system (periplasm) | ATP [cytosol] + H2O [cytosol] + D-Alanyl-D-alanine [periplasm] => ADP [cytosol] + D-Alanyl-D-alanine [cytosol] + H+ [cytosol] + Phosphate [cytosol] | several | - | (WP_084089918.1 and WP_084091159.1 and WP_084091161.1 and WP_084091162.1 and WP_084091163.1) or (WP_084091159.1 and WP_084091160.1 and WP_084091161.1 and WP_084091162.1 and WP_084091163.1) | -
L-asparagine reversible transport via proton symport (periplasm) | L-Asparagine [periplasm] + H+ [periplasm] <=> L-Asparagine [cytosol] + H+ [cytosol] | several | - | - | -
L-aspartate transport via ABC system (periplasm) | ATP [cytosol] + H2O [cytosol] + L-Aspartate [periplasm] => ADP [cytosol] + L-Aspartate [cytosol] + H+ [cytosol] + Phosphate [cytosol] | several | 3.6.3.21 | WP_084092844.1 and WP_084092845.1 and WP_084092846.1 and WP_084092847.1 | -
Butanesulfonate transport via ABC system (periplasm) | ATP [cytosol] + H2O [cytosol] + Butanesulfonate [periplasm] => ADP [cytosol] + Butanesulfonate [cytosol] + H+ [cytosol] + Phosphate [cytosol] | several | - | (WP_084088857.1 and WP_084088859.1 and WP_084089068.1) or (WP_084088859.1 and WP_084089068.1 and WP_084090093.1) or (WP_084090093.1 and WP_084090095.1 and WP_084092876.1) or (WP_084090093.1 and WP_084090095.1 and WP_084093173.1) | -
Calcium transport via ABC system (periplasm) | ATP [cytosol] + H2O [cytosol] + Calcium [periplasm] => ADP [cytosol] + Calcium [cytosol] + H+ [cytosol] + Phosphate [cytosol] | several | 3.6.3.8 | WP_084091121.1 | -
L-Cysteinylglycine (Cys-Gly) transport via ABC system (periplasm) | ATP [cytosol] + H2O [cytosol] + Cys-Gly [periplasm] => ADP [cytosol] + Cys-Gly [cytosol] + H+ [cytosol] + Phosphate [cytosol] | several | - | (WP_084089918.1 and WP_084091159.1 and WP_084091161.1 and WP_084091162.1 and WP_084091163.1) or (WP_084091159.1 and WP_084091160.1 and WP_084091161.1 and WP_084091162.1 and WP_084091163.1) | -
CO2 transporter via diffusion (periplasm) | CO2 [periplasm] <=> CO2 [cytosol] | several | - | none (spontaneous) | -
L-carnitine transport via ABC system (periplasm) | ATP [cytosol] + H2O [cytosol] + L-Carnitine [periplasm] => ADP [cytosol] + L-Carnitine [cytosol] + H+ [cytosol] + Phosphate [cytosol] | several | - | WP_084092665.1 and WP_084092666.1 and WP_084092667.1 | -
L-carnitine outward transport (H+ antiport) | L-Carnitine [periplasm] + H+ [periplasm] <=> L-Carnitine [cytosol] + H+ [cytosol] | several | - | WP_084089478.1 or WP_084090217.1 | -
D-carnitine transport via ABC system (periplasm) | ATP [cytosol] + H2O [cytosol] + D-Carnitine [periplasm] => ADP [cytosol] + D-Carnitine [cytosol] + H+ [cytosol] + Phosphate [cytosol] | several | - | WP_084092665.1 and WP_084092666.1 and WP_084092667.1 | -
D-carnitine outward transport (H+ antiport) | D-Carnitine [periplasm] + H+ [periplasm] <=> D-Carnitine [cytosol] + H+ [cytosol] | several | - | WP_084089478.1 or WP_084090217.1 | -
Chromate transport via ABC system (periplasm) | ATP [cytosol] + H2O [cytosol] + Chromate [periplasm] => ADP [cytosol] + H+ [cytosol] + Phosphate [cytosol] + Chromate [cytosol] | several | - | WP_084088861.1 and WP_084088862.1 and WP_084088863.1 and WP_084091189.1 | -
Crotonobetaine transport via ABC system (periplasm) | ATP [cytosol] + H2O [cytosol] + Crotonobetaine [periplasm] => ADP [cytosol] + Crotonobetaine [cytosol] + H+ [cytosol] + Phosphate [cytosol] | several | - | WP_084092665.1 and WP_084092666.1 and WP_084092667.1 | -
Cronobetaine outward transport (H+ antiport) | Crotonobetaine [periplasm] + H+ [periplasm] <=> Crotonobetaine [cytosol] + H+ [cytosol] | several | - | WP_084089478.1 or WP_084090217.1 | -
D-alanine transport in via proton symport (periplasm) | D-Alanine [periplasm] + H+ [periplasm] => D-Alanine [cytosol] + H+ [cytosol] | several | - | - | -
D-arabinose transport via proton antiport (periplasm) | H+ [periplasm] + D Arabinose [cytosol] => H+ [cytosol] + D Arabinose [periplasm] | several | - | WP_084088996.1 or WP_084090513.1 or WP_084092103.1 or WP_084092694.1 | -
Ethanesulfonate transport via ABC system (periplasm) | ATP [cytosol] + H2O [cytosol] + Ethanesulfonate [periplasm] => ADP [cytosol] + Ethanesulfonate [cytosol] + H+ [cytosol] + Phosphate [cytosol] | several | - | (WP_084088856.1 and WP_084088859.1 and WP_084089068.1) or (WP_084088857.1 and WP_084088859.1 and WP_084089068.1) or (WP_084088859.1 and WP_084089068.1 and WP_084090093.1) or (WP_084091617.1 and WP_084091619.1 and WP_084091621.1) | -
Ethanol reversible transport via diffusion (periplasm) | Ethanol [periplasm] <=> Ethanol [cytosol] | several | - | none (spontaneous) | -
Iron (II) transport via ABC system (GTP) (periplasm) | GTP [cytosol] + H2O [cytosol] + Fe2+ [periplasm] => Fe2+ [cytosol] + GDP [cytosol] + H+ [cytosol] + Phosphate [cytosol] | several | - | WP_084090760.1 | -
Iron (III) transport via ABC system (GTP) (periplasm) | GTP [cytosol] + H2O [cytosol] + Fe3+ [periplasm] => Fe3+ [cytosol] + GDP [cytosol] + H+ [cytosol] + Phosphate [cytosol] | several | - | WP_084090760.1 | -
Enterochelin transport2 via ABC system periplasm | ATP [cytosol] + Enterochelin [cytosol] + H2O [cytosol] => ADP [cytosol] + H+ [cytosol] + Phosphate [cytosol] + Enterochelin [periplasm] | several | - | WP_084091511.1 | -
Enterochelin transport (secretion) | Enterochelin [cytosol] + H+ [periplasm] => H+ [cytosol] + Enterochelin [periplasm] | several | - | WP_084089427.1 | -
D-galacturonate transport via proton symport, reversible (periplasm) | D-Galacturonate [periplasm] + H+ [periplasm] <=> D-Galacturonate [cytosol] + H+ [cytosol] | several | - | WP_084088669.1 | -
D-glucose transport via ABC system (periplasm) | ATP [cytosol] + H2O [cytosol] + D-Glucose [periplasm] => ADP [cytosol] + D-Glucose [cytosol] + H+ [cytosol] + Phosphate [cytosol] | several | 3.6.3.17 | WP_084092488.1 and WP_084092489.1 and WP_084092490.1 and WP_084092491.1 | -
D-gluconate transport via proton symport, reversible (periplasm) | D-Gluconate [periplasm] + H+ [periplasm] <=> D-Gluconate [cytosol] + H+ [cytosol] | several | - | - | -
D-glucuronate transport via proton symport, reversible (periplasm) | D-Glucuronate [periplasm] + H+ [periplasm] <=> D-Glucuronate [cytosol] + H+ [cytosol] | several | - | WP_084088669.1 | -
L-glutamine transport via ABC system (periplasm) | ATP [cytosol] + H2O [cytosol] + L-Glutamine [periplasm] => ADP [cytosol] + L-Glutamine [cytosol] + H+ [cytosol] + Phosphate [cytosol] | several | 3.6.3.21 | WP_084089178.1 and WP_084090913.1 and WP_084091046.1 | -
L-glutamate transport via ABC system (periplasm) | ATP [cytosol] + H2O [cytosol] + L-Glutamate [periplasm] => ADP [cytosol] + L-Glutamate [cytosol] + H+ [cytosol] + Phosphate [cytosol] | several | 3.6.3.21 | WP_084092844.1 and WP_084092845.1 and WP_084092846.1 and WP_084092847.1 | -
Glycerol-3-phosphate : phosphate antiporter (periplasm) | Phosphate [cytosol] + Glycerol 3-phosphate [periplasm] => Glycerol 3-phosphate [cytosol] + Phosphate [periplasm] | several | - | - | -
Glycolate transport via sodium symport (periplasm) | Glycolate [periplasm] + Sodium [periplasm] => Glycolate [cytosol] + Sodium [cytosol] | several | - | WP_084091059.1 | -
Glycerol transport via channel (periplasm) | Glycerol [cytosol] <=> Glycerol [periplasm] | several | - | WP_084090792.1 (can also be spontaneous) | -
H2O transport via diffusion (periplasm) | H2O [periplasm] <=> H2O [cytosol] | several | - | WP_084090792.1 (can also be spontaneous) | -
3-hydroxycinnamic acid transport via proton symport, reversible (periplasm) | 3-hydroxycinnamic acid [periplasm] + H+ [periplasm] <=> 3-hydroxycinnamic acid [cytosol] + H+ [cytosol] | several | - | WP_084090975.1 or WP_084091171.1 | -
Hexanoate transport via proton symport, reversible (periplasm) | H+ [periplasm] + Hexanoate (n-C6:0) [periplasm] <=> H+ [cytosol] + Hexanoate (n-C6:0) [cytosol] | several | - | - | -
L-isoleucine transport via ABC system (periplasm) | ATP [cytosol] + H2O [cytosol] + L-Isoleucine [periplasm] => ADP [cytosol] + H+ [cytosol] + L-Isoleucine [cytosol] + Phosphate [cytosol] | several | - | (WP_084088631.1 and WP_084088632.1 and WP_084088633.1 and WP_084088827.1 and WP_084092030.1) or (WP_084088631.1 and WP_084088633.1 and WP_084088827.1 and WP_084088828.1 and WP_084092026.1) | -
Isethionate transport via ABC system (periplasm) | ATP [cytosol] + H2O [cytosol] + Isethionic acid [periplasm] => ADP [cytosol] + H+ [cytosol] + Isethionic acid [cytosol] + Phosphate [cytosol] | several | - | (WP_084088856.1 and WP_084088859.1 and WP_084089068.1) or (WP_084088857.1 and WP_084088859.1 and WP_084089068.1) or (WP_084088859.1 and WP_084089068.1 and WP_084090093.1) or (WP_084090093.1 and WP_084090095.1 and WP_084092876.1) or (WP_084090093.1 and WP_084090095.1 and WP_084093173.1) or (WP_084091617.1 and WP_084091619.1 and WP_084091621.1) | -
KDO(2)-lipid IV A transport via ABC system (periplasm) | ATP [cytosol] + H2O [cytosol] + KDO(2)-lipid IV(A) [cytosol] => ADP [cytosol] + H+ [cytosol] + Phosphate [cytosol] + KDO(2)-lipid IV(A) [periplasm] | several | - | WP_084090019.1 or WP_084091198.1 | -
L-leucine transport via ABC system (periplasm) | ATP [cytosol] + H2O [cytosol] + L-Leucine [periplasm] => ADP [cytosol] + H+ [cytosol] + L-Leucine [cytosol] + Phosphate [cytosol] | several | - | (WP_084088631.1 and WP_084088632.1 and WP_084088633.1 and WP_084088827.1) or (WP_084088631.1 and WP_084088632.1 and WP_084088633.1 and WP_084088827.1 and WP_084092030.1) or (WP_084088631.1 and WP_084088633.1 and WP_084088827.1 and WP_084088828.1 and WP_084092026.1) | -
L-lysine transport out via proton antiport (cytoplasm to periplasm) | L-Lysine [cytosol] + H+ [periplasm] => H+ [cytosol] + L-Lysine [periplasm] | several | - | WP_084088738.1 or WP_084089527.1 | -
Methanol reversible transport via diffusion (periplasm) | Methanol [periplasm] <=> Methanol [cytosol] | several | - | none (spontaneous) | -
Methanesulfonate transport via ABC system (periplasm) | ATP [cytosol] + H2O [cytosol] + Methanesulfonate [periplasm] => ADP [cytosol] + H+ [cytosol] + Methanesulfonate [cytosol] + Phosphate [cytosol] | several | - | (WP_084088856.1 and WP_084088859.1 and WP_084089068.1) or (WP_084088857.1 and WP_084088859.1 and WP_084089068.1) or (WP_084088859.1 and WP_084089068.1 and WP_084090093.1) or (WP_084091617.1 and WP_084091619.1 and WP_084091621.1) | -
Ammonium transport out via K+ antiport (periplasm) | Potassium [cytosol] + Ammonium [periplasm] => Ammonium [cytosol] + Potassium [periplasm] | several | - | WP_084091096.1 | -
Nitrate transport in via proton symport (periplasm) | H+ [periplasm] + Nitrate [periplasm] => H+ [cytosol] + Nitrate [cytosol] | several | - | WP_084092134.1 | -
Phosphatidate transport via ABC system (n-C12:0, periplasm) | ATP [cytosol] + H2O [cytosol] + 1,2-didodecanoyl-sn-glycerol 3-phosphate [cytosol] => ADP [cytosol] + H+ [cytosol] + Phosphate [cytosol] + 1,2-didodecanoyl-sn-glycerol 3-phosphate [periplasm] | several | - | WP_084090019.1 or WP_084091198.1 | -
Phosphatidate transport via ABC system (n-C14:0, periplasm) | ATP [cytosol] + H2O [cytosol] + 1,2-ditetradecanoyl-sn-glycerol 3-phosphate [cytosol] => ADP [cytosol] + H+ [cytosol] + Phosphate [cytosol] + 1,2-ditetradecanoyl-sn-glycerol 3-phosphate [periplasm] | several | - | WP_084090019.1 or WP_084091198.1 | -
Phosphatidate transport via ABC system (n-C14:1, periplasm) | ATP [cytosol] + H2O [cytosol] + 1,2-ditetradec-7-enoyl-sn-glycerol 3-phosphate [cytosol] => ADP [cytosol] + H+ [cytosol] + Phosphate [cytosol] + 1,2-ditetradec-7-enoyl-sn-glycerol 3-phosphate [periplasm] | several | - | WP_084090019.1 or WP_084091198.1 | -
Phosphatidate transport via ABC system (n-C16:0, periplasm) | ATP [cytosol] + H2O [cytosol] + 1,2-dihexadecanoyl-sn-glycerol 3-phosphate [cytosol] => ADP [cytosol] + H+ [cytosol] + Phosphate [cytosol] + 1,2-dihexadecanoyl-sn-glycerol 3-phosphate [periplasm] | several | - | WP_084090019.1 or WP_084091198.1 | -
Phosphatidate transport via ABC system (n-C16:1, periplasm) | ATP [cytosol] + H2O [cytosol] + 1,2-dihexadec-9-enoyl-sn-glycerol 3-phosphate [cytosol] => ADP [cytosol] + H+ [cytosol] + Phosphate [cytosol] + 1,2-dihexadec-9-enoyl-sn-glycerol 3-phosphate [periplasm] | several | - | WP_084090019.1 or WP_084091198.1 | -
Phosphatidate transport via ABC system (n-C18:0, periplasm) | ATP [cytosol] + H2O [cytosol] + 1,2-dioctadecanoyl-sn-glycerol 3-phosphate [cytosol] => ADP [cytosol] + H+ [cytosol] + Phosphate [cytosol] + 1,2-dioctadecanoyl-sn-glycerol 3-phosphate [periplasm] | several | - | WP_084090019.1 or WP_084091198.1 | -
Phosphatidate transport via ABC system (n-C18:1, periplasm) | ATP [cytosol] + H2O [cytosol] + 1,2-dioctadec-11-enoyl-sn-glycerol 3-phosphate [cytosol] => ADP [cytosol] + H+ [cytosol] + Phosphate [cytosol] + 1,2-dioctadec-11-enoyl-sn-glycerol 3-phosphate [periplasm] | several | - | WP_084090019.1 or WP_084091198.1 | -
Phenylacetic acid transport via sodium symport MSF | Sodium [periplasm] + Phenylacetic acid [periplasm] <=> Sodium [cytosol] + Phenylacetic acid [cytosol] | several | - | - | -
Phosphatidylethanolamine transport via ABC system (n-C12:0, periplasm) | ATP [cytosol] + H2O [cytosol] + Phosphatidylethanolamine (didodecanoyl, n-C12:0) [cytosol] => ADP [cytosol] + H+ [cytosol] + Phosphate [cytosol] + Phosphatidylethanolamine (didodecanoyl, n-C12:0) [periplasm] | several | - | WP_084090019.1 or WP_084091198.1 | -
Phosphatidylethanolamine transport via ABC system (n-C14:0, periplasm) | ATP [cytosol] + H2O [cytosol] + Phosphatidylethanolamine (ditetradecanoyl, n-C14:0) [cytosol] => ADP [cytosol] + H+ [cytosol] + Phosphate [cytosol] + Phosphatidylethanolamine (ditetradecanoyl, n-C14:0) [periplasm] | several | - | WP_084090019.1 or WP_084091198.1 | -
Phosphatidylethanolamine transport via ABC system (n-C14:1, periplasm) | ATP [cytosol] + H2O [cytosol] + Phosphatidylethanolamine (ditetradec-7-enoyl, n-C14:1) [cytosol] => ADP [cytosol] + H+ [cytosol] + Phosphate [cytosol] + Phosphatidylethanolamine (ditetradec-7-enoyl, n-C14:1) [periplasm] | several | - | WP_084090019.1 or WP_084091198.1 | -
Phosphatidylethanolamine transport via ABC system (n-C16:0, periplasm) | ATP [cytosol] + H2O [cytosol] + Phosphatidylethanolamine (dihexadecanoyl, n-C16:0) [cytosol] => ADP [cytosol] + H+ [cytosol] + Phosphate [cytosol] + Phosphatidylethanolamine (dihexadecanoyl, n-C16:0) [periplasm] | several | - | WP_084090019.1 or WP_084091198.1 | -
Phosphatidylethanolamine transport via ABC system (n-C16:1, periplasm) | ATP [cytosol] + H2O [cytosol] + Phosphatidylethanolamine (dihexadec-9enoyl, n-C16:1) [cytosol] => ADP [cytosol] + H+ [cytosol] + Phosphate [cytosol] + Phosphatidylethanolamine (dihexadec-9enoyl, n-C16:1) [periplasm] | several | - | WP_084090019.1 or WP_084091198.1 | -
Phosphatidylethanolamine transport via ABC system (n-C18:0, periplasm) | ATP [cytosol] + H2O [cytosol] + Phosphatidylethanolamine (dioctadecanoyl, n-C18:0) [cytosol] => ADP [cytosol] + H+ [cytosol] + Phosphate [cytosol] + Phosphatidylethanolamine (dioctadecanoyl, n-C18:0) [periplasm] | several | - | WP_084090019.1 or WP_084091198.1 | -
Phosphatidylethanolamine transport via ABC system (n-C18:1, periplasm) | ATP [cytosol] + H2O [cytosol] + Phosphatidylethanolamine (dioctadec-11-enoyl, n-C18:1) [cytosol] => ADP [cytosol] + H+ [cytosol] + Phosphate [cytosol] + Phosphatidylethanolamine (dioctadec-11-enoyl, n-C18:1) [periplasm] | several | - | WP_084090019.1 or WP_084091198.1 | -
Phosphatidylglycerol transport via ABC system (n-C12:0, periplasm) | ATP [cytosol] + H2O [cytosol] + Phosphatidylglycerol (didodecanoyl, n-C12:0) [cytosol] => ADP [cytosol] + H+ [cytosol] + Phosphate [cytosol] + Phosphatidylglycerol (didodecanoyl, n-C12:0) [periplasm] | several | - | WP_084090019.1 or WP_084091198.1 | -
Phosphatidylglycerol transport via ABC system (n-C14:0, periplasm) | ATP [cytosol] + H2O [cytosol] + Phosphatidylglycerol (ditetradecanoyl, n-C14:0) [cytosol] => ADP [cytosol] + H+ [cytosol] + Phosphate [cytosol] + Phosphatidylglycerol (ditetradecanoyl, n-C14:0) [periplasm] | several | - | WP_084090019.1 or WP_084091198.1 | -
Phosphatidylglycerol transport via ABC system (n-C14:1, periplasm) | ATP [cytosol] + H2O [cytosol] + Phosphatidylglycerol (ditetradec-7-enoyl, n-C14:1) [cytosol] => ADP [cytosol] + H+ [cytosol] + Phosphate [cytosol] + Phosphatidylglycerol (ditetradec-7-enoyl, n-C14:1) [periplasm] | several | - | WP_084090019.1 or WP_084091198.1 | -
Phosphatidylglycerol transport via ABC system (n-C16:0, periplasm) | ATP [cytosol] + H2O [cytosol] + Phosphatidylglycerol (dihexadecanoyl, n-C16:0) [cytosol] => ADP [cytosol] + H+ [cytosol] + Phosphate [cytosol] + Phosphatidylglycerol (dihexadecanoyl, n-C16:0) [periplasm] | several | - | WP_084090019.1 or WP_084091198.1 | -
Phosphatidylglycerol transport via ABC system (n-C16:1, periplasm) | ATP [cytosol] + H2O [cytosol] + Phosphatidylglycerol (dihexadec-9-enoyl, n-C16:1) [cytosol] => ADP [cytosol] + H+ [cytosol] + Phosphate [cytosol] + Phosphatidylglycerol (dihexadec-9-enoyl, n-C16:1) [periplasm] | several | - | WP_084090019.1 or WP_084091198.1 | -
Phosphatidylglycerol transport via ABC system (n-C18:0, periplasm) | ATP [cytosol] + H2O [cytosol] + Phosphatidylglycerol (dioctadecanoyl, n-C18:0) [cytosol] => ADP [cytosol] + H+ [cytosol] + Phosphate [cytosol] + Phosphatidylglycerol (dioctadecanoyl, n-C18:0) [periplasm] | several | - | WP_084090019.1 or WP_084091198.1 | -
Phosphatidylglycerol transport via ABC system (n-C18:1, periplasm) | ATP [cytosol] + H2O [cytosol] + Phosphatidylglycerol (dioctadec-11-enoyl, n-C18:1) [cytosol] => ADP [cytosol] + H+ [cytosol] + Phosphate [cytosol] + Phosphatidylglycerol (dioctadec-11-enoyl, n-C18:1) [periplasm] | several | - | WP_084090019.1 or WP_084091198.1 | -
Phosphatidylglycerophosphate transport via ABC system (n-C12:0, periplasm) | ATP [cytosol] + H2O [cytosol] + Phosphatidylglycerophosphate (didodecanoyl, n-C12:0) [cytosol] => ADP [cytosol] + H+ [cytosol] + Phosphate [cytosol] + Phosphatidylglycerophosphate (didodecanoyl, n-C12:0) [periplasm] | several | - | WP_084090019.1 or WP_084091198.1 | -
Phosphatidylglycerophosphate transport via ABC system (n-C14:0, periplasm) | ATP [cytosol] + H2O [cytosol] + Phosphatidylglycerophosphate (ditetradecanoyl, n-C14:0) [cytosol] => ADP [cytosol] + H+ [cytosol] + Phosphate [cytosol] + Phosphatidylglycerophosphate (ditetradecanoyl, n-C14:0) [periplasm] | several | - | WP_084090019.1 or WP_084091198.1 | -
Phosphatidylglycerophosphate transport via ABC system (n-C14:1, periplasm) | ATP [cytosol] + H2O [cytosol] + Phosphatidylglycerophosphate (ditetradec-7-enoyl, n-C14:1) [cytosol] => ADP [cytosol] + H+ [cytosol] + Phosphate [cytosol] + Phosphatidylglycerophosphate (ditetradec-7-enoyl, n-C14:1) [periplasm] | several | - | WP_084090019.1 or WP_084091198.1 | -
Phosphatidylglycerophosphate transport via ABC system (n-C16:0, periplasm) | ATP [cytosol] + H2O [cytosol] + Phosphatidylglycerophosphate (dihexadecanoyl, n-C16:0) [cytosol] => ADP [cytosol] + H+ [cytosol] + Phosphate [cytosol] + Phosphatidylglycerophosphate (dihexadecanoyl, n-C16:0) [periplasm] | several | - | WP_084090019.1 or WP_084091198.1 | -
Phosphatidylglycerophosphate transport via ABC system (n-C16:1, periplasm) | ATP [cytosol] + H2O [cytosol] + Phosphatidylglycerophosphate (dihexadec-9-enoyl, n-C16:1) [cytosol] => ADP [cytosol] + H+ [cytosol] + Phosphate [cytosol] + Phosphatidylglycerophosphate (dihexadec-9-enoyl, n-C16:1) [periplasm] | several | - | WP_084090019.1 or WP_084091198.1 | -
Phosphatidylglycerophosphate transport via ABC system (n-C18:0, periplasm) | ATP [cytosol] + H2O [cytosol] + Phosphatidylglycerophosphate (dioctadecanoyl, n-C18:0) [cytosol] => ADP [cytosol] + H+ [cytosol] + Phosphate [cytosol] + Phosphatidylglycerophosphate (dioctadecanoyl, n-C18:0) [periplasm] | several | - | WP_084090019.1 or WP_084091198.1 | -
Phosphatidylglycerophosphate transport via ABC system (n-C18:1, periplasm) | ATP [cytosol] + H2O [cytosol] + Phosphatidylglycerophosphate (dioctadec-11-enoyl, n-C18:1) [cytosol] => ADP [cytosol] + H+ [cytosol] + Phosphate [cytosol] + Phosphatidylglycerophosphate (dioctadec-11-enoyl, n-C18:1) [periplasm] | several | - | WP_084090019.1 or WP_084091198.1 | -
L-phenylalanine reversible transport via proton symport (periplasm) | H+ [periplasm] + L-Phenylalanine [periplasm] <=> H+ [cytosol] + L-Phenylalanine [cytosol] | several | - | WP_084089409.1 | -
L-proline transport via ABC system (periplasm) | ATP [cytosol] + H2O [cytosol] + L-Proline [periplasm] => ADP [cytosol] + H+ [cytosol] + Phosphate [cytosol] + L-Proline [cytosol] | several | - | WP_084092665.1 and WP_084092666.1 and WP_084092667.1 | -
L-proline reversible transport via proton symport (periplasm) | H+ [periplasm] + L-Proline [periplasm] <=> H+ [cytosol] + L-Proline [cytosol] | several | - | WP_084089478.1 or WP_084090217.1 | -
L-Prolinylglycine (Pro-Gly) transport via ABC system (periplasm) | ATP [cytosol] + H2O [cytosol] + L-Prolinylglycine [periplasm] => ADP [cytosol] + H+ [cytosol] + Phosphate [cytosol] + L-Prolinylglycine [cytosol] | several | - | (WP_084089918.1 and WP_084091159.1 and WP_084091161.1 and WP_084091162.1 and WP_084091163.1) or (WP_084091159.1 and WP_084091160.1 and WP_084091161.1 and WP_084091162.1 and WP_084091163.1) | -
Putrescine transport via ABC system (periplasm) | ATP [cytosol] + H2O [cytosol] + Putrescine [periplasm] => ADP [cytosol] + H+ [cytosol] + Phosphate [cytosol] + Putrescine [cytosol] | several | 3.6.3.31 | (WP_084088878.1 and WP_084088879.1 and WP_084088880.1 and WP_084088886.1) or (WP_084088878.1 and WP_084088879.1 and WP_084088880.1 and WP_084090946.1) or (WP_084088879.1 and WP_084088880.1 and WP_084090946.1 and WP_084090953.1) | -
D-ribose transport via ABC system (periplasm) | ATP [cytosol] + H2O [cytosol] + D-Ribose [periplasm] => ADP [cytosol] + H+ [cytosol] + Phosphate [cytosol] + D-Ribose [cytosol] | several | 3.6.3.17 | WP_084088624.1 | -
Salmochelin S4 transport via ABC system periplasm | ATP [cytosol] + H2O [cytosol] + Salmochelin-S4 [cytosol] => ADP [cytosol] + H+ [cytosol] + Phosphate [cytosol] + Salmochelin-S4 [periplasm] | several | - | WP_084091511.1 | -
Sulfite transport via ABC system (periplasm) | ATP [cytosol] + H2O [cytosol] + Sulfite [periplasm] => ADP [cytosol] + H+ [cytosol] + Phosphate [cytosol] + Sulfite [cytosol] | several | - | WP_084088861.1 and WP_084088862.1 and WP_084088863.1 and WP_084091189.1 | -
Sulfoacetate transport via ABC system (periplasm) | ATP [cytosol] + H2O [cytosol] + Sulfoacetate [periplasm] => ADP [cytosol] + H+ [cytosol] + Phosphate [cytosol] + Sulfoacetate [cytosol] | several | - | (WP_084088857.1 and WP_084088859.1 and WP_084089068.1) or (WP_084088859.1 and WP_084089068.1 and WP_084090093.1) | -
Taurine transport via ABC system (periplasm) | ATP [cytosol] + H2O [cytosol] + Taurine [periplasm] => ADP [cytosol] + H+ [cytosol] + Phosphate [cytosol] + Taurine [cytosol] | several | 3.6.3.36 | (WP_084088856.1 and WP_084088859.1 and WP_084089068.1) or (WP_084090093.1 and WP_084090095.1 and WP_084092876.1) or (WP_084090093.1 and WP_084090095.1 and WP_084093173.1) or (WP_084091617.1 and WP_084091619.1 and WP_084091621.1) | -
L-tyrosine reversible transport via proton symport (periplasm) | H+ [periplasm] + L-Tyrosine [periplasm] <=> H+ [cytosol] + L-Tyrosine [cytosol] | several | - | WP_084089409.1 | -
Urea transport via facilitate diffusion (periplasm) | Urea [periplasm] <=> Urea [cytosol] | several | - | WP_084090792.1 | -
Uridine transport in via proton symport (periplasm) | H+ [periplasm] + Uridine [periplasm] <=> H+ [cytosol] + Uridine [cytosol] | several | - | - | -
L-valine transport via ABC system (periplasm) | ATP [cytosol] + H2O [cytosol] + L-Valine [periplasm] => ADP [cytosol] + H+ [cytosol] + Phosphate [cytosol] + L-Valine [cytosol] | several | - | (WP_084088631.1 and WP_084088632.1 and WP_084088633.1 and WP_084088827.1 and WP_084092030.1) or (WP_084088631.1 and WP_084088633.1 and WP_084088827.1 and WP_084088828.1 and WP_084092026.1) | -
L-arabinose transport via proton symport (periplasm) | L-Arabinose [periplasm] + H+ [periplasm] <=> L-Arabinose [cytosol] + H+ [cytosol] | several | - | - | -
L-arabinose transport via proton antiport (periplasm) | L-Arabinose [cytosol] + H+ [periplasm] => H+ [cytosol] + L-Arabinose [periplasm] | several | - | WP_084088996.1 or WP_084090513.1 or WP_084092694.1 | -
Arginine/agmatine antiport (periplasm) | Agmatine [cytosol] + L-Arginine [periplasm] <=> L-Arginine [cytosol] + Agmatine [periplasm] | several | - | - | -
L-arginine transport out via proton antiport (cytoplasm to periplasm) | L-Arginine [cytosol] + H+ [periplasm] => H+ [cytosol] + L-Arginine [periplasm] | several | - | WP_084089527.1 | -
L-cysteine uptake via ABC system (periplasm) | ATP [cytosol] + H2O [cytosol] + L-Cysteine [periplasm] => ADP [cytosol] + L-Cysteine [cytosol] + H+ [cytosol] + Phosphate [cytosol] | several | 3.6.3.21 | - | -
L-cysteine export via facilitated transport | L-Cysteine [cytosol] => L-Cysteine [periplasm] | several | - | WP_084089563.1 | -
Indole transport via proton symport, irreversible (periplasm) | H+ [cytosol] + Indole [cytosol] => H+ [periplasm] + Indole [periplasm] | several | - | WP_084090356.1 or (WP_084090356.1 and WP_084090397.1) or (WP_084090356.1 and WP_084090397.1 and WP_084092970.1) | -
Indole transport via proton symport, reversible (periplasm) | H+ [periplasm] + Indole [periplasm] <=> H+ [cytosol] + Indole [cytosol] | several | - | - | -
Lactose transport via proton aniport (periplasm) | Lactose [cytosol] + H+ [periplasm] => H+ [cytosol] + Lactose [periplasm] | several | - | WP_084088996.1 or WP_084090513.1 or WP_084092694.1 | -
Lactose transport via proton symport (periplasm) | H+ [periplasm] + Lactose [periplasm] <=> H+ [cytosol] + Lactose [cytosol] | several | - | - | -
Melibiose transport in via symport (periplasm) | H+ [periplasm] + Melibiose [periplasm] => H+ [cytosol] + Melibiose [cytosol] | several | - | - | -
Melibiose transport in via antiport (periplasm) | Melibiose [cytosol] + H+ [periplasm] => H+ [cytosol] + Melibiose [periplasm] | several | - | WP_084088996.1 or WP_084090513.1 or WP_084092694.1 | -
Spermidine transport via ABC system (periplasm) | ATP [cytosol] + H2O [cytosol] + Spermidine [periplasm] => ADP [cytosol] + H+ [cytosol] + Phosphate [cytosol] + Spermidine [cytosol] | several | 3.6.3.31 | (WP_084088878.1 and WP_084088879.1 and WP_084088880.1 and WP_084090946.1) or (WP_084088879.1 and WP_084088880.1 and WP_084090946.1 and WP_084090953.1) | -
Spermidine transport out via proton antiport (periplasm) | Spermidine [cytosol] + H+ [periplasm] => H+ [cytosol] + Spermidine [periplasm] | several | - | WP_084088584.1 | -
L-threonine transport via ABC system (periplasm) | ATP [cytosol] + H2O [cytosol] + L-Threonine [periplasm] => ADP [cytosol] + H+ [cytosol] + Phosphate [cytosol] + L-Threonine [cytosol] | several | - | WP_084088631.1 and WP_084088632.1 and WP_084088633.1 and WP_084088827.1 and WP_084092030.1 | -
L-threonine efflux transport via proton antiport (periplasm) | L-Threonine [cytosol] + H+ [periplasm] => H+ [cytosol] + L-Threonine [periplasm] | several | - | WP_084091336.1 | -

Genes: WP_084090792.1, WP_084089167.1, WP_084089246.1, WP_084091059.1, WP_084090825.1, WP_084089918.1, WP_084091159.1, WP_084091161.1, WP_084091162.1, WP_084091163.1, WP_084091160.1, WP_084088996.1, WP_084090513.1, WP_084092694.1, WP_084089527.1, WP_084092844.1, WP_084092845.1, WP_084092846.1, WP_084092847.1, WP_084088857.1, WP_084088859.1, WP_084089068.1, WP_084090093.1, WP_084090095.1, WP_084092876.1, WP_084093173.1, WP_084091121.1, WP_084092665.1, WP_084092666.1, WP_084092667.1, WP_084089478.1, WP_084090217.1, WP_084088861.1, WP_084088862.1, WP_084088863.1, WP_084091189.1, WP_084089563.1, WP_084092103.1, WP_084088856.1, WP_084091617.1, WP_084091619.1, WP_084091621.1, WP_084090760.1, WP_084091511.1, WP_084089427.1, WP_084088669.1, WP_084092488.1, WP_084092489.1, WP_084092490.1, WP_084092491.1, WP_084089178.1, WP_084090913.1, WP_084091046.1, WP_084090975.1, WP_084091171.1, WP_084088631.1, WP_084088632.1, WP_084088633.1, WP_084088827.1, WP_084092030.1, WP_084088828.1, WP_084092026.1, WP_084090356.1, WP_084090397.1, WP_084092970.1, WP_084090019.1, WP_084091198.1, WP_084088738.1, WP_084091096.1, WP_084092134.1, WP_084089409.1, WP_084088878.1, WP_084088879.1, WP_084088880.1, WP_084088886.1, WP_084090946.1, WP_084090953.1, WP_084088624.1, WP_084088584.1, WP_084091336.1

Subsystem: Transport, Inner Membrane